A KEGG organism pathway
Organism: Symphalangus syndactylus (siamang) (Eukaryotes > Animals > Mammals > Primates) (part 1 of 2)
Derived from the reference map by orthology, which does not show that the pathway is active here.

Interactions and regulation (reference wiring, genes placed by orthology):
- Protein binds UBA52 group (UBA52, RPS27A, UBB, UBC, 129457692 [RP-L40e], 129458609 [RP-L40e], 129483139 [RP-L40e], 129486775 [RP-L40e], 129463147 [RP-S27Ae], 129472967 [RP-S27Ae], 129485936 [RP-S27Ae]).
- PRNP inhibits the complex of PSMA6 group (PSMA6, PSMA2, PSMA4, PSMA8, PSMA7, PSMA5, PSMA1, PSMA3, PSMB6, PSMB7, PSMB3, PSMB2, PSMB5, PSMB1, PSMB4, 129475466 [PSMA2], 129474444 [PSMA4], 129476340 [PSMA1], 129488406 [PSMB3]) + PSMC2 group (PSMC2, PSMC1, PSMC4, PSMC6, PSMC3, PSMC5, PSMD2, PSMD1, PSMD3, PSMD9, PSMD12, PSMD11, PSMD6, PSMD7, PSMD13, PSMD4, PSMD14, PSMD8, ADRM1, 129486440 [PSMC6], 129458740 [PSMD2], 129482971 [PSMD4], 129479473 [SHFM1]).
- SOD1 inhibits the complex of PSMA6 group + PSMC2 group.
- SNCA inhibits the complex of PSMA6 group + PSMC2 group.
- Amyloid beta protein 40/Amyloid beta protein 42 inhibits the complex of PSMA6 group + PSMC2 group.
- HTT inhibits the complex of PSMA6 group + PSMC2 group.
- TARDBP indirectly activates PSMA6 group.
- Amyloid beta protein 40/Amyloid beta protein 42 activates CHRM1/CHRM3/CHRM5 and GRIN1 group (GRIN1, GRIN2A, GRIN2B, GRIN2C, GRIN2D).
- Amyloid beta protein 40/Amyloid beta protein 42 indirectly activates GRM5.
- CHRM1/CHRM3/CHRM5 activates GNAQ.
- GNAQ activates PLCB3 group (PLCB3, PLCB1, PLCB4, PLCB2, PLCG1).
- PLCB3 group activates Diacylglycerol and D-myo-Inositol 1,4,5-trisphosphate.
- Diacylglycerol activates PRKCA/PRKCB/PRKCG.
- PRKCA/PRKCB/PRKCG inhibits TRPC3.
- D-myo-Inositol 1,4,5-trisphosphate activates ITPR1/ITPR2/ITPR3.
- GRM5 activates GNAQ.
- Acetylcholine activates CHRM1/CHRM3/CHRM5.
- SPTBN2 inhibits GRM1 by phosphorylation.
- GRM1 activates GNAQ.
- UBE2L3/UBE2L6/129473596 [UBE2L3] binds UBA52 group.
- PRNP indirectly activates GRIN1 group.
- PSEN1/PSEN2 activates ITPR1/ITPR2/ITPR3 and RYR1/RYR2/RYR3.
- VAPB/129475611 [VAPB] inhibits ATF6.
- ATF6 induces expression of DDIT3, HSPA5/129468888 [HSPA5] and XBP1.
- UBA1/UBA7 binds UBA52 group.
- L-Glutamate activates GRM5, GRIN1 group and GRIA1 group (GRIA1, GRIA2, GRIA3, GRIA4).
- PDYN activates GRIN1 group.
- HTT has lost its interaction with DLG4.
- DLG4 activates GRIN1 group.
- PRKN/134736323 [PARK2] activates PLCB3 group.
- HTT activates ITPR1/ITPR2/ITPR3.
- ATXN2 group (ATXN2, ATXN2L, ATXN3L, ATXN3) activates ITPR1/ITPR2/ITPR3.
- Calcium cation activates CALM3 group (CALM3, CALM2, CALML6, CALML4, CALM1, CALML3, CALML5, 129463819 [CALM]).
- CALM3 group activates PPP3CB group (PPP3CB, PPP3CC, PPP3CA, PPP3R1, PPP3R2).
- PPP3CB group activates BAD by dephosphorylation.
- BAD indirectly activates CYCS group (CYCS, 129457780 [CYC], 129464216 [CYC], 129473235 [CYC], 129476232 [CYC], 129479615 [CYC], 129484990 [CYC], 129487637 [CYC], 129488785 [CYC], 129492210 [CYC]).
- CYCS group activates CASP9.
- CASP9 activates CASP3.
- SOD1 inhibits HSPA5/129468888 [HSPA5].
- HSPA5/129468888 [HSPA5] inhibits ATF6, ERN1 and EIF2AK3.
- ERN1 activates XBP1 and TRAF2.
- TRAF2 activates MAP3K5 and 129478567 [CASP12].
- MAP3K5 activates MAP2K7.
- MAP2K7 activates MAPK8/MAPK9/MAPK10 by phosphorylation.
- XBP1 induces expression of DDIT3.
- EIF2AK3 activates EIF2S1.
- EIF2S1 activates ATF4/129488401 [ATF4].
- ATF4/129488401 [ATF4] induces expression of DDIT3.
- SNCA inhibits HSPA5/129468888 [HSPA5].
- Amyloid beta protein 40/Amyloid beta protein 42 activates CACNA1B group (CACNA1B, CACNA1D, CACNA1F, CACNA1S, 129483539 [CACNA1C]) and CHRNA7.
- PRNP inhibits CACNA1B group.
- HTT inhibits STX1A.
- STX1A inhibits CACNA1B group.
- PRNP inhibits HSPA5/129468888 [HSPA5].
- HTT activates MAP3K10.
- MAP3K10 activates MAP2K7 by phosphorylation.
- Rotenone inhibits ND1 group (ND1, ND2, ND3, ND4, ND4L, ND5, ND6, NDUFV1, NDUFV2, NDUFV3, NDUFA1, NDUFA2, NDUFA3, COXFA4L2, COXFA4, NDUFA5, NDUFA6, NDUFA7, NDUFA8, NDUFA9, NDUFA10, NDUFAB1, NDUFA11, NDUFA13, NDUFB1, NDUFB2, NDUFB3, NDUFB4, NDUFB5, NDUFB6, NDUFB7, NDUFB8, NDUFB9, NDUFB10, NDUFB11, NDUFS1, NDUFS2, NDUFS3, NDUFS4, NDUFS5, NDUFS6, NDUFS7, NDUFS8, NDUFC1, NDUFC2, 129475584 [NDUFA2], 129492593 [NDUFA3], 129478480 [NDUFA4], 129490163 [NDUFA4], 134734643 [NDUFA4], 134734817 [NDUFA4], 129457809 [NDUFA5], 129462140 [NDUFA5], 129471400 [NDUFA5], 129490354 [NDUFA5], 129482644 [NDUFB1], 129487454 [NDUFB3], 129475229 [NDUFB4], 129481075 [NDUFB4], 134735490 [NDUFB4], 129476342 [NDUFB5], 129470411 [NDUFB6], 129459945 [NDUFB10]).
- 1-Methyl-4-phenylpyridinium inhibits ND1 group.
- PINK1 inhibits ND1 group.
- SNCA inhibits ND1 group.
- FADD activates CASP8.
- CASP8 activates BID.
- BID activates BAX and BAK1.
- TARDBP inhibits ND1 group.
- LRRK2 indirectly activates CYCS group.
- HTT has lost its interaction with the complex of HIP1 group (HIP1, 129489781 [HIP1], 129489842 [HIP1], 129489849 [HIP1]) + IFT57 + CASP8.
- The complex of HIP1 group + IFT57 + CASP8 activates CASP3.
- 129478567 [CASP12] activates CASP3.
- Maneb inhibits UQCRFS1 group (UQCRFS1, CYTB, CYC1, UQCRC1, UQCRC2, UQCRH, UQCRQ, UQCR10, UQCR11, 129468005 [QCR6], 129486074 [QCR7], 129480316 [QCR8], 129476394 [QCR9], 129480563 [QCR10]).
- SOD1 inhibits VDAC1/129476183 [VDAC1] and TOMM40/TOMM40L.
- SOD1 indirectly activates Superoxide/Hydrogen peroxide.
- Amyloid beta protein 40/Amyloid beta protein 42 inhibits COX3 group (COX3, COX1, COX4I2, COX4I1, COX5A, COX5B, COX6A1, COX6A2, COX6B2, COX6B1, COX6C, COX7A1, COX7A2L, COX7A2, COX7B2, COX7B, COX7C, COX8A, COX8C, 129488188 [COX4], 129486158 [COX5A], 129488742 [COX5A], 134734605 [COX5A], 129492190 [COX5B], 134733490 [COX5B], 129463189 [COX6C], 129491698 [COX7A], 129463206 [COX7B], 129467246 [COX7B], 129468796 [COX7B], 129474679 [COX7B], 129490577 [COX7B], 129458753 [COX7C], 129463131 [COX7C], 129464205 [COX7C], 129464971 [COX7C], 129491029 [COX7C], 129459575 [COX8]).
- HTT inhibits SDHA group (SDHA, SDHB, SDHC, SDHD, 129464979 [SDHA], 134732860 [SDHA], 129462762 [SDHD], 129485040 [SDHD]) and UQCRFS1 group.
- BCL2 inhibits VDAC1/129476183 [VDAC1].
- HTRA2 inhibits CYCS group.
- APAF1 activates CASP9.
- PINK1 has lost its interaction with PRKN/134736323 [PARK2].
- PRKN/134736323 [PARK2] has lost its interaction with MFN1/MFN2.
- Amyloid beta protein 40/Amyloid beta protein 42 activates PPID.
- Amyloid beta protein 40/Amyloid beta protein 42 inhibits HSD17B10.
- HSD17B10 activates VDAC1 group (VDAC1, SLC25A5, SLC25A6, SLC25A31, SLC25A4, PPIF, VDAC2, VDAC3, 129476183 [VDAC1], 129487453 [VDAC3]).
- VDAC1 group indirectly activates CYCS group.
- PPID activates VDAC1 group.
- PARK7 has lost its interaction with BCL2L1.
- BCL2L1 has lost its interaction with BAX.
- BAX indirectly activates CYCS group.
- PRKN/134736323 [PARK2] has lost its interaction with BAX.
- TNF activates TNFRSF1B.
- TNFRSF1B activates DAXX/129492295 [DAXX]/129492297 [DAXX].
- DAXX/129492295 [DAXX]/129492297 [DAXX] activates MAP3K5.
- MAP3K5 activates MAP2K3 and MAP2K6 by phosphorylation.
- MAP2K3 activates MAPK12 group (MAPK12, MAPK11, MAPK13, MAPK14) by phosphorylation.
- MAP2K6 activates MAPK12 group by phosphorylation.
- OPTN has lost its interaction with MAP1LC3B group (MAP1LC3B, MAP1LC3C, MAP1LC3A, 129460432 [MAP1LC], 129490352 [MAP1LC]).
- NEFL inhibits KIF5A group (KIF5A, KIF5C, KIF5B, KLC3, KLC2, KLC4, KLC1).
- The complex of TBK1 + TANK activates SMCR8 by phosphorylation.
- The complex of TBK1 + TANK has lost its interaction with SQSTM1.
- SQSTM1 has lost its interaction with MAP1LC3B group.
- RAB1A has lost its interaction with C9orf72.
- C9orf72 has lost its interaction with the complex of ULK1/ULK2 + ATG13 + ATG101.
- The complex of ULK1/ULK2 + ATG13 + ATG101 activates the complex of BECN2/BECN1 + PIK3R4 by phosphorylation.
- AMBRA1 activates BECN2/BECN1 by phosphorylation.
- HTT inhibits BECN2/BECN1.
- ATXN3L/ATXN3 has lost its interaction with BECN2/BECN1.
- ALS2 has lost its interaction with RAB5A.
- ALS2 binds RAC1.
- PSEN1 activates GSK3B.
- GSK3B inhibits KIF5A group by phosphorylation.
- NEFM inhibits KIF5A group.
- NEFH inhibits KIF5A group.
- MTOR inhibits ULK1/ULK2.
- ATG101 activates RB1CC1 by phosphorylation.
- The complex of BECN2/BECN1 + PIK3R4 + NRBF2 + PIK3C3 + ATG14 activates 1-Phosphatidyl-1D-myo-inositol 3-phosphate.
- 1-Phosphatidyl-1D-myo-inositol 3-phosphate activates WIPI1/WIPI2 and ZFYVE1.
- ATG2A/ATG2B binds WIPI1/WIPI2.
- Calcium cation activates PPP3CB group and CAPN1/CAPN2.
- CAPN1/CAPN2 activates CDK5R1.
- PPP3CB group activates GSK3B.
- GSK3B activates MAPT by phosphorylation.
- MAPT inhibits TUBA8 group (TUBA8, TUBA4A, TUBA1C, TUBA1B, TUBAL3, 129463914 [TUBA], 129471894 [TUBA], 129484758 [TUBA], 129491118 [TUBA]) and TUBB4A group (TUBB4A, TUBB6, TUBB8B, TUBB8, TUBB, TUBB2A, TUBB1, TUBB4B, 129458822 [TUBB], 129473180 [TUBB], 129473297 [TUBB], 129473756 [TUBB], 129478605 [TUBB], 129480084 [TUBB], 129480284 [TUBB], 129480638 [TUBB], 129484129 [TUBB], 129488039 [TUBB], 129488692 [TUBB], 134733216 [TUBB], 134735290 [TUBB]).
- CALM3 group activates CAMK2D group (CAMK2D, CAMK2G, CAMK2A, CAMK2B).
- CAMK2D group activates MAPT by phosphorylation.
- CDK5R1 activates MAPT by phosphorylation.
- PRNP activates GSK3B and CSNK2A1/CSNK2A2/CSNK2B.
- CSNK2A1/CSNK2A2/CSNK2B inhibits KIF5A group by phosphorylation.
- HTT activates MAPK8/MAPK9/MAPK10.
- MAPK8/MAPK9/MAPK10 inhibits KIF5A group by phosphorylation.
- FZD1 group (FZD1, FZD7, FZD2, FZD3, FZD4, FZD8, FZD5, FZD6, FZD10, FZD9) activates DVL2/DVL1/DVL3.
- DVL2/DVL1/DVL3 inhibits GSK3B.
- GSK3B inhibits CTNNB1 by phosphorylation.
- CDK5 activates MAPT by phosphorylation.
- SOD1 inhibits DNAH3 group (DNAH3, DNAH10, DNAH17, DNAH6, DNAH5, DNAH2, DNAH9, DNAH8, DNAH11, DNAH12, DNAH1, DNAH7, DNAI1, DNAI2, DNAL1, DNAL4).
- Amyloid beta protein 40/Amyloid beta protein 42 activates AGER.
- Amyloid beta protein 40/Amyloid beta protein 42 indirectly activates DKK1/DKK4/DKK2.
- DKK1/DKK4/DKK2 inhibits WNT1 group (WNT1, WNT2, WNT2B, WNT3A, WNT3, WNT4, WNT5A, WNT5B, WNT6, WNT7B, WNT7A, WNT9A, WNT9B, WNT10A, WNT10B, WNT11, WNT16).
- WNT1 group activates the complex of LRP5/LRP6 + FZD1 group.
- AGER activates HRAS/KRAS/NRAS and NOX1/CYBB/NOX4.
- NOX1/CYBB/NOX4 activates Superoxide.
- Superoxide activates RELA/NFKB1.
- RELA/NFKB1 induces expression of NOS2, PTGS2, TNF, IL6, IL1A/IL1B and CSF1.
- HRAS/KRAS/NRAS activates ARAF/BRAF/RAF1.
- ARAF/BRAF/RAF1 activates MAP2K1/MAP2K2 by phosphorylation.
- MAP2K1/MAP2K2 activates MAPK1/MAPK3 by phosphorylation.
- [Protein]-N(epsilon)-(carboxymethyl)lysine/[Protein]-N(epsilon)-(carboxyethyl)lysine/[Protein]-pyrraline activates AGER.

Genes:
- WNT2 (129484925): wingless-type MMTV integration site family, member 2 [K00182]
- WNT2B (134734160): wingless-type MMTV integration site family, member 2 [K00182]
- SDHA (129464751): succinate dehydrogenase (ubiquinone) flavoprotein subunit [K00234; EC 1.3.5.1]
- 129464979: succinate dehydrogenase (ubiquinone) flavoprotein subunit [K00234; EC 1.3.5.1]
- 134732860: succinate dehydrogenase (ubiquinone) flavoprotein subunit [K00234; EC 1.3.5.1]
- SDHB (129472527): succinate dehydrogenase (ubiquinone) iron-sulfur subunit [K00235; EC 1.3.5.1]
- SDHC (134734479): succinate dehydrogenase (ubiquinone) cytochrome b560 subunit [K00236]
- 129462762: succinate dehydrogenase (ubiquinone) membrane anchor subunit [K00237]
- SDHD (129479658): succinate dehydrogenase (ubiquinone) membrane anchor subunit [K00237]
- 129485040: succinate dehydrogenase (ubiquinone) membrane anchor subunit [K00237]
- WNT3A (129458642): protein Wnt-3a [K00312]
- WNT3 (129470225): proto-oncogene Wnt-3 [K00312]
- WNT4 (129471882): wingless-type MMTV integration site family, member 4 [K00408]
- UQCRFS1 (129459892): ubiquinol-cytochrome c reductase iron-sulfur subunit [K00411; EC 7.1.1.8]
- CYTB (9072801): ubiquinol-cytochrome c reductase cytochrome b subunit [K00412]
- CYC1 (129486926): ubiquinol-cytochrome c reductase cytochrome c1 subunit [K00413]
- UQCRC1 (129482370): ubiquinol-cytochrome c reductase core subunit 1 [K00414]
- UQCRC2 (129493207): ubiquinol-cytochrome c reductase core subunit 2 [K00415]
- 129468005: ubiquinol-cytochrome c reductase subunit 6 [K00416]
- UQCRH (129469150): ubiquinol-cytochrome c reductase subunit 6 [K00416]
- 129486074: cytochrome b-c1 complex subunit 7-like [K00417]
- 129480316: ubiquinol-cytochrome c reductase subunit 8 [K00418]
- UQCRQ (129493375): ubiquinol-cytochrome c reductase subunit 8 [K00418]
- UQCR10 (129467880): ubiquinol-cytochrome c reductase subunit 9 [K00419]
- 129476394: ubiquinol-cytochrome c reductase subunit 9 [K00419]
- UQCR11 (129465977): ubiquinol-cytochrome c reductase subunit 10 [K00420]
- 129480563: ubiquinol-cytochrome c reductase subunit 10 [K00420]
- GPX7 (129458889): glutathione peroxidase [K00432; EC 1.11.1.9]
- GPX8 (129468109): glutathione peroxidase [K00432; EC 1.11.1.9]
- GPX6 (129473432): glutathione peroxidase [K00432; EC 1.11.1.9]
- GPX5 (129473433): glutathione peroxidase [K00432; EC 1.11.1.9]
- GPX1 (129482012): glutathione peroxidase [K00432; EC 1.11.1.9]
- GPX3 (129486148): glutathione peroxidase [K00432; EC 1.11.1.9]
- GPX2 (129487764): glutathione peroxidase [K00432; EC 1.11.1.9]
- WNT5A (129479872): wingless-type MMTV integration site family, member 5 [K00444]
- WNT5B (129483551): wingless-type MMTV integration site family, member 5 [K00444]
- WNT6 (129488447): wingless-type MMTV integration site family, member 6 [K00445]
- WNT7B (129468388): wingless-type MMTV integration site family, member 7 [K00572]
- WNT7A (129471119): wingless-type MMTV integration site family, member 7 [K00572]
- PIK3C3 (129458100): (RefSeq) phosphatidylinositol 3-kinase catalytic subunit type 3 isoform X4 [K00914; EC 2.7.1.137]
- WNT9A (129458313): wingless-type MMTV integration site family, member 9 [K01064]
- WNT9B (129470226): wingless-type MMTV integration site family, member 9 [K01064]
- PLCG1 (129474522): (RefSeq) 1-phosphatidylinositol 4,5-bisphosphate phosphodiesterase gamma-1 isoform X3 [K01116; EC 3.1.4.11]
- WNT10A (129488449): wingless-type MMTV integration site family, member 10 [K01357]
- WNT10B (129491129): wingless-type MMTV integration site family, member 10 [K01357]
- CAPN1 (129467568): calpain-1 [K01367; EC 3.4.22.52]
- WNT11 (129484641): wingless-type MMTV integration site family, member 11 [K01384]
- WNT16 (129484014): wingless-type MMTV integration site family, member 16 [K01558]
- APAF1 (129460587): apoptotic protease-activating factor [K02084]
- APC2 (129465749): adenomatosis polyposis coli protein [K02085]
- APC (129492913): adenomatosis polyposis coli protein [K02085]
- CDK5 (129485210): (RefSeq) cyclin-dependent kinase 5 isoform X1 [K02090; EC 2.7.11.22]
- CTNNB1 (129484046): catenin beta 1 [K02105]
- ATP8 (9072793): F-type H+-transporting ATPase subunit 8 [K02125]
- 129471374: F-type H+-transporting ATPase subunit a [K02126]
- ATP6 (9072791): F-type H+-transporting ATPase subunit a [K02126]
- ATP5PB (134734147): F-type H+-transporting ATPase subunit b [K02127]
- 129458530: F-type H+-transporting ATPase subunit c [K02128]
- 129463904: F-type H+-transporting ATPase subunit c [K02128]
- ATP5MC2 (129466130): F-type H+-transporting ATPase subunit c [K02128]
- ATP5MC1 (129470572): F-type H+-transporting ATPase subunit c [K02128]
- 129475638: F-type H+-transporting ATPase subunit c [K02128]
- ATP5MC3 (129488075): F-type H+-transporting ATPase subunit c [K02128]
- 129489488: F-type H+-transporting ATPase subunit c [K02128]
- ATP5PF (129482870): F-type H+-transporting ATPase subunit 6 [K02131]
- ATP5F1A (129457901): F-type H+-transporting ATPase subunit alpha [K02132]
- ATP5F1B (129465163): F-type H+-transporting ATPase subunit beta [K02133; EC 7.1.2.2]
- ATP5F1D (129465708): F-type H+-transporting ATPase subunit delta [K02134]
- 134732569: F-type H+-transporting ATPase subunit epsilon [K02135]
- ATP5F1E (134735885): F-type H+-transporting ATPase subunit epsilon [K02135]
- ATP5F1C (129491865): F-type H+-transporting ATPase subunit gamma [K02136]
- ATP5PO (129482950): F-type H+-transporting ATPase subunit O [K02137]
- ATP5PD (129461806): F-type H+-transporting ATPase subunit d [K02138]
- AXIN1 (129461881): axin 1 [K02157]
- BAD (129460822): Bcl-2-antagonist of cell death [K02158]
- BAX (129459988): apoptosis regulator BAX [K02159]
- BCL2 (129492166): apoptosis regulator Bcl-2 [K02161]
- DKK1 (129480496): dickkopf 1/2/4 [K02165]
- DKK4 (129491555): dickkopf 1/2/4 [K02165]
- DKK2 (129492022): dickkopf 1/2/4 [K02165]
- CALM3 (129459508): (RefSeq) calmodulin-3 [K02183]
- CALM2 (129461642): (RefSeq) calmodulin-2 isoform X1 [K02183]
- 129463819: calmodulin-like [K02183]
- CALML6 (129472275): (RefSeq) calmodulin-like protein 6 isoform X1 [K02183]
- CALML4 (129482345): (RefSeq) calmodulin-like protein 4 isoform X2 [K02183]
- CALM1 (129487544): (RefSeq) calmodulin-1 [K02183]
- CALML3 (129491721): (RefSeq) calmodulin-like protein 3 isoform X1 [K02183]
- CALML5 (129492035): (RefSeq) calmodulin-like protein 5 [K02183]
- CASP3 (129481304): caspase 3 [K02187; EC 3.4.22.56]
- FZD2 (129470304): frizzled 2 [K02235]
- COX1 (9072796): cytochrome c oxidase subunit 1 [K02256; EC 7.1.1.9]
- COX3 (9072790): cytochrome c oxidase subunit 3 [K02262]
- COX4I2 (129474719): cytochrome c oxidase subunit 4 [K02263]
- 129488188: cytochrome c oxidase subunit 4 [K02263]
- COX4I1 (129493518): cytochrome c oxidase subunit 4 [K02263]
- COX5A (129482243): cytochrome c oxidase subunit 5a [K02264]
- 129486158: cytochrome c oxidase subunit 5a [K02264]
- 129488742: cytochrome c oxidase subunit 5a [K02264]
- 134734605: cytochrome c oxidase subunit 5a [K02264]
- COX5B (129462142): cytochrome c oxidase subunit 5b [K02265]
- 129492190: cytochrome c oxidase subunit 5b [K02265]
- 134733490: cytochrome c oxidase subunit 5b [K02265]
- COX6A1 (129460148): cytochrome c oxidase subunit 6a [K02266]
- COX6A2 (129493176): cytochrome c oxidase subunit 6a [K02266]
- COX6B2 (129460027): cytochrome c oxidase subunit 6b [K02267]
- COX6B1 (129461159): cytochrome c oxidase subunit 6b [K02267]
- 129463189: cytochrome c oxidase subunit 6c [K02268]
- COX6C (129486659): cytochrome c oxidase subunit 6c [K02268]
- COX7A1 (129460995): cytochrome c oxidase subunit 7a [K02270]
- COX7A2L (129462721): cytochrome c oxidase subunit 7a [K02270]
- COX7A2 (129469408): cytochrome c oxidase subunit 7a [K02270]
- 129491698: cytochrome c oxidase subunit 7a [K02270]
- 129463206: cytochrome c oxidase subunit 7b [K02271]
- COX7B2 (129464467): cytochrome c oxidase subunit 7b [K02271]
- 129467246: cytochrome c oxidase subunit 7b [K02271]
- 129468796: cytochrome c oxidase subunit 7b [K02271]
- 129474679: cytochrome c oxidase subunit 7b [K02271]
- COX7B (129476008): cytochrome c oxidase subunit 7b [K02271]
- 129490577: cytochrome c oxidase subunit 7b [K02271]
- 129458753: cytochrome c oxidase subunit 7c [K02272]
- 129463131: cytochrome c oxidase subunit 7c [K02272]
- 129464205: cytochrome c oxidase subunit 7c [K02272]
- 129464971: cytochrome c oxidase subunit 7c [K02272]
- 129491029: cytochrome c oxidase subunit 7c [K02272]
- COX7C (129493285): cytochrome c oxidase subunit 7c [K02272]
- 129459575: cytochrome c oxidase subunit 8 [K02273]
- COX8A (129459646): cytochrome c oxidase subunit 8 [K02273]
- COX8C (129487508): cytochrome c oxidase subunit 8 [K02273]
- DAXX (129473347): death-associated protein 6 [K02308]
- 129492295: death-associated protein 6 [K02308]
- 129492297: death-associated protein 6 [K02308]
- FZD3 (129491456): frizzled 3 [K02329]
- DVL2 (129470622): segment polarity protein dishevelled [K02353]
- DVL1 (129471996): segment polarity protein dishevelled [K02353]
- DVL3 (134732967): segment polarity protein dishevelled [K02353]
- FZD4 (129484708): frizzled 4 [K02354]
- FADD (129478993): FAS-associated death domain protein [K02373]
- FZD8 (129480808): frizzled 5/8 [K02375]
- FZD5 (129488337): frizzled 5/8 [K02375]
- FZD6 (129486696): frizzled 6 [K02376]
- FZD1 (129479513): frizzled 1/7 [K02432]
- FZD7 (129488283): frizzled 1/7 [K02432]
- NFKB1 (129492054): nuclear factor NF-kappa-B p105 subunit [K02580]
- PRKCA (129462898): (RefSeq) protein kinase C alpha type isoform X1 [K02677; EC 2.7.11.13]
- 129476340: 20S proteasome subunit alpha 6 [K02725; EC 3.4.25.1]
- PSMA1 (129484386): 20S proteasome subunit alpha 6 [K02725; EC 3.4.25.1]
- 129475466: 20S proteasome subunit alpha 2 [K02726; EC 3.4.25.1]
- PSMA2 (129489989): 20S proteasome subunit alpha 2 [K02726; EC 3.4.25.1]
- PSMA3 (129487834): 20S proteasome subunit alpha 7 [K02727; EC 3.4.25.1]
- 129474444: 20S proteasome subunit alpha 3 [K02728; EC 3.4.25.1]
- PSMA4 (129482188): 20S proteasome subunit alpha 3 [K02728; EC 3.4.25.1]
- PSMA5 (134733788): 20S proteasome subunit alpha 5 [K02729; EC 3.4.25.1]
- PSMA6 (129489217): 20S proteasome subunit alpha 1 [K02730; EC 3.4.25.1]
- PSMA8 (129459211): (RefSeq) proteasome subunit alpha-type 8 isoform X1 [K02731; EC 3.4.25.1]
- PSMA7 (129474122): (RefSeq) proteasome subunit alpha type-7 isoform X1 [K02731; EC 3.4.25.1]
- PSMB1 (129477341): 20S proteasome subunit beta 6 [K02732; EC 3.4.25.1]
- PSMB2 (129468855): 20S proteasome subunit beta 4 [K02734; EC 3.4.25.1]
- PSMB3 (129470345): 20S proteasome subunit beta 3 [K02735; EC 3.4.25.1]
- 129488406: 20S proteasome subunit beta 3 [K02735; EC 3.4.25.1]
- PSMB4 (134734316): 20S proteasome subunit beta 7 [K02736; EC 3.4.25.1]
- PSMB5 (129489359): 20S proteasome subunit beta 5 [K02737; EC 3.4.25.1]
- PSMB6 (129470277): 20S proteasome subunit beta 1 [K02738; EC 3.4.25.1]
- PSMB7 (129478902): 20S proteasome subunit beta 2 [K02739; EC 3.4.25.1]
- HRAS (129471483): (RefSeq) GTPase HRas isoform X2 [K02833]
- FZD10 (129460458): frizzled 9/10 [K02842]
- FZD9 (129489782): frizzled 9/10 [K02842]
- 129457692: ubiquitin-large subunit ribosomal protein L40e [K02927]
- 129458609: ubiquitin-large subunit ribosomal protein L40e [K02927]
- UBA52 (129459600): ubiquitin-large subunit ribosomal protein L40e [K02927]
- 129483139: ubiquitin-large subunit ribosomal protein L40e [K02927]
- 129486775: ubiquitin-large subunit ribosomal protein L40e [K02927]
- RPS27A (129461532): ubiquitin-small subunit ribosomal protein S27Ae [K02977]
- 129463147: ubiquitin-small subunit ribosomal protein S27Ae [K02977]
- 129472967: ubiquitin-small subunit ribosomal protein S27Ae [K02977]
- 129485936: ubiquitin-small subunit ribosomal protein S27Ae [K02977]
- 129458740: 26S proteasome regulatory subunit N1 [K03028]
- PSMD2 (134733139): 26S proteasome regulatory subunit N1 [K03028]
- 129482971: 26S proteasome regulatory subunit N10 [K03029]
- PSMD4 (134734310): 26S proteasome regulatory subunit N10 [K03029]
- PSMD14 (129489433): 26S proteasome regulatory subunit N11 [K03030]
- PSMD8 (129466928): 26S proteasome regulatory subunit N12 [K03031]
- PSMD1 (129488562): 26S proteasome regulatory subunit N2 [K03032]
- PSMD3 (129469861): 26S proteasome regulatory subunit N3 [K03033]
- PSMD12 (129462585): 26S proteasome regulatory subunit N5 [K03035]
- PSMD11 (129470456): 26S proteasome regulatory subunit N6 [K03036]
- PSMD6 (129471440): 26S proteasome regulatory subunit N7 [K03037]
- PSMD7 (129492567): 26S proteasome regulatory subunit N8 [K03038]
- PSMD13 (129471258): 26S proteasome regulatory subunit N9 [K03039]
- PSMC2 (129484846): 26S proteasome regulatory subunit T1 [K03061]
- PSMC1 (129487548): 26S proteasome regulatory subunit T2 [K03062]
- PSMC4 (129466396): 26S proteasome regulatory subunit T3 [K03063]
- 129486440: 26S proteasome regulatory subunit T4 [K03064]
- PSMC6 (129487879): 26S proteasome regulatory subunit T4 [K03064]
- PSMC3 (129484138): 26S proteasome regulatory subunit T5 [K03065]
- PSMC5 (129470635): 26S proteasome regulatory subunit T6 [K03066]
- LRP5 (129478752): (RefSeq) low-density lipoprotein receptor-related protein 5 isoform X1 [K03068]
- LRP6 (129483345): (RefSeq) low-density lipoprotein receptor-related protein 6 isoform X1 [K03068]
- FRAT1 (129468275): proto-oncogene FRAT1 [K03069]
- GSK3B (129471539): glycogen synthase kinase 3 beta [K03083; EC 2.7.11.26]
- FRAT2 (129468268): frequently rearranged in advanced T-cell lymphomas 2 [K03096]
- CSNK2A1 (129474779): casein kinase II subunit alpha [K03097; EC 2.7.11.1]
- CSNK2A2 (129492744): casein kinase II subunit alpha [K03097; EC 2.7.11.1]
- CSNK2B (129473728): casein kinase II subunit beta [K03115]
- TNF (129473430): tumor necrosis factor superfamily, member 2 [K03156]
- TRAF2 (129478662): TNF receptor-associated factor 2 [K03173; EC 2.3.2.27]
- UBA1 (129475036): ubiquitin-activating enzyme E1 [K03178; EC 6.2.1.45]
- WNT1 (129491130): wingless-type MMTV integration site family, member 1 [K03209]
- EIF2S1 (129488850): (RefSeq) eukaryotic translation initiation factor 2 subunit 1 [K03237]
- CAT (129484252): catalase [K03781; EC 1.11.1.6]
- CAPN2 (129458153): calpain-2 [K03853; EC 3.4.22.53]
- ND1 (9072789): NADH-ubiquinone oxidoreductase chain 1 [K03878; EC 7.1.1.2]
- ND2 (9072795): NADH-ubiquinone oxidoreductase chain 2 [K03879; EC 7.1.1.2]
- ND3 (9072794): NADH-ubiquinone oxidoreductase chain 3 [K03880; EC 7.1.1.2]
- ND4 (9072799): NADH-ubiquinone oxidoreductase chain 4 [K03881; EC 7.1.1.2]
- ND4L (9072797): NADH-ubiquinone oxidoreductase chain 4L [K03882; EC 7.1.1.2]
- ND5 (9072798): NADH-ubiquinone oxidoreductase chain 5 [K03883; EC 7.1.1.2]
- ND6 (9072800): NADH-ubiquinone oxidoreductase chain 6 [K03884; EC 7.1.1.2]
- NDUFS1 (129488325): NADH dehydrogenase (ubiquinone) Fe-S protein 1 [K03934; EC 7.1.1.2]
- NDUFS2 (134734461): NADH dehydrogenase (ubiquinone) Fe-S protein 2 [K03935; EC 7.1.1.2]
- NDUFS3 (129484144): NADH dehydrogenase (ubiquinone) Fe-S protein 3 [K03936; EC 7.1.1.2]
- NDUFS4 (129467291): NADH dehydrogenase (ubiquinone) Fe-S protein 4 [K03937]

Name of this pathway: Pathways of neurodegeneration - multiple diseases - Symphalangus syndactylus (siamang)
KEGG pathway ssyn05022
Class: Human Diseases > Neurodegenerative disease
